Menaquinone biosynthesis in Natronorubrum tibetense GA33

Class: Quinol/quinone metabolism. Proteins placed by automatic annotation (unreviewed entries).

Sub-pathway: menaquinol from 1,4-dihydroxy-2-naphthoate
Step 1 of 2: 1,4-dihydroxy-2-naphthoate polyprenyltransferase (EC 2.5.1.74). Genes: menA (C496_17087, L9VQ38)
  an all-trans-polyprenyl diphosphate + 1,4-dihydroxy-2-naphthoate + H(+) = a 2-demethylmenaquinol + CO2 + diphosphate [RHEA:26478]

Not placed at a step:
Member: o-succinylbenzoate synthase (EC 4.2.1.113). Genes: menC (C496_17092, L9VMH5)
  (1R,6R)-6-hydroxy-2-succinyl-cyclohexa-2,4-diene-1-carboxylate = 2-succinylbenzoate + H2O [RHEA:10196]
Member: 2-succinyl-5-enolpyruvyl-6-hydroxy-3-cyclohexene-1-carboxylic-acid synthase (EC 2.2.1.9). Genes: menD (C496_17052, L9VMQ6)
  isochorismate + 2-oxoglutarate + H(+) = 5-enolpyruvoyl-6-hydroxy-2-succinyl-cyclohex-3-ene-1-carboxylate + CO2 [RHEA:25593]
Member: 1,4-dihydroxy-2-naphthoyl-CoA synthase (EC 4.1.3.36). Genes: menB (C496_17067, L9VMH0)
  2-succinylbenzoyl-CoA + H(+) = 1,4-dihydroxy-2-naphthoyl-CoA + H2O [RHEA:26562]
Other members. Genes: C496_21000 (L9VHQ2)
